Clusters of the STRING functional association network
Organism: Hyaloperonospora arabidopsidis Emoy2

Peptidase M41, and Prohibitin homologues: M4BEE8_HYAAE, M4BLS3_HYAAE, M4BPP8_HYAAE, M4C062_HYAAE, M4C4D2_HYAAE
Lon protease, and Mitochondrial matrix: M4B2V7_HYAAE, M4B6H0_HYAAE, M4B6H3_HYAAE, M4B6H4_HYAAE, M4BC14_HYAAE, M4BHM8_HYAAE, M4BHM9_HYAAE
Mixed, incl. mRNA 3-UTR binding, and Peptidase M76 family: M4B1W1_HYAAE, M4B443_HYAAE, M4B980_HYAAE, M4BCC2_HYAAE, M4BDY7_HYAAE, M4BEF7_HYAAE, M4BFT5_HYAAE, M4BG15_HYAAE, M4BHV5_HYAAE, M4BI34_HYAAE, M4BL64_HYAAE, M4BL72_HYAAE, M4BM91_HYAAE, M4BPR5_HYAAE, M4BTR1_HYAAE, M4BY64_HYAAE, M4C0K3_HYAAE, M4C103_HYAAE, M4C2Y9_HYAAE, M4C532_HYAAE
Mixed, incl. mRNA 3-UTR binding, and Magnesium ion transmembrane transporter activity: M4B443_HYAAE, M4B980_HYAAE, M4BCC2_HYAAE, M4BDY7_HYAAE, M4BEF7_HYAAE, M4BG15_HYAAE, M4BI34_HYAAE, M4BL72_HYAAE, M4BM91_HYAAE, M4BPR5_HYAAE, M4C2Y9_HYAAE, M4C532_HYAAE
mRNA 3-UTR binding, and Magnesium ion transmembrane transporter activity: M4B443_HYAAE, M4B980_HYAAE, M4BCC2_HYAAE, M4BDY7_HYAAE, M4BG15_HYAAE, M4BL72_HYAAE, M4C2Y9_HYAAE
Mixed, incl. Hypoxia induced protein, domain, and Nuclear transport factor 2 domain: M4BEF7_HYAAE, M4BI34_HYAAE, M4BM91_HYAAE, M4BPR5_HYAAE, M4C532_HYAAE
Peptidase M76 family, and Proton-transporting ATP synthase complex assembly: M4B1W1_HYAAE, M4BFT5_HYAAE, M4BHV5_HYAAE, M4BY64_HYAAE, M4C0K3_HYAAE
Tricarboxylate/iron carrier, and Protein-heme linkage: M4B3Y0_HYAAE, M4B487_HYAAE, M4BB29_HYAAE, M4BFJ4_HYAAE, M4C2U0_HYAAE
Mixed, incl. Chitinase activity, and Chitinase II: M4B1E8_HYAAE, M4BHR9_HYAAE, M4BSC0_HYAAE, M4BVC7_HYAAE, M4BXA3_HYAAE, M4BXD1_HYAAE, M4BXD3_HYAAE, M4BYK7_HYAAE, M4BZA7_HYAAE, M4C2D1_HYAAE
Chitinase activity, and Chitinase II: M4BHR9_HYAAE, M4BSC0_HYAAE, M4BXD1_HYAAE, M4BXD3_HYAAE, M4BYK7_HYAAE
Proton-transporting two-sector ATPase complex, and Regulation of pH: M4B5I0_HYAAE, M4B6J7_HYAAE, M4B9W4_HYAAE, M4BBC2_HYAAE, M4BBS0_HYAAE, M4BBS6_HYAAE, M4BC98_HYAAE, M4BCL9_HYAAE, M4BE37_HYAAE, M4BEP0_HYAAE, M4BF61_HYAAE, M4BH43_HYAAE, M4BH44_HYAAE, M4BH91_HYAAE, M4BHM7_HYAAE, M4BIP6_HYAAE, M4BJR4_HYAAE, M4BLY1_HYAAE, M4BLY2_HYAAE, M4BMY1_HYAAE, M4BMZ7_HYAAE, M4BN96_HYAAE, M4BRW8_HYAAE, M4BRW9_HYAAE, M4BUC0_HYAAE, M4BX88_HYAAE, M4BYJ0_HYAAE, M4BYR4_HYAAE, M4BYR5_HYAAE, M4C2M3_HYAAE, M4C2X8_HYAAE, M4C3T0_HYAAE, M4C544_HYAAE, M4C5R1_HYAAE, M4C6T1_HYAAE
Proton-transporting two-sector ATPase complex, and Pyrophosphate hydrolysis: M4B5I0_HYAAE, M4B6J7_HYAAE, M4B9W4_HYAAE, M4BBC2_HYAAE, M4BBS0_HYAAE, M4BBS6_HYAAE, M4BCL9_HYAAE, M4BE37_HYAAE, M4BEP0_HYAAE, M4BF61_HYAAE, M4BHM7_HYAAE, M4BIP6_HYAAE, M4BJR4_HYAAE, M4BLY1_HYAAE, M4BLY2_HYAAE, M4BMY1_HYAAE, M4BMZ7_HYAAE, M4BN96_HYAAE, M4BRW8_HYAAE, M4BRW9_HYAAE, M4BUC0_HYAAE, M4BX88_HYAAE, M4BYJ0_HYAAE, M4BYR4_HYAAE, M4BYR5_HYAAE, M4C2M3_HYAAE, M4C3T0_HYAAE, M4C544_HYAAE, M4C5R1_HYAAE, M4C6T1_HYAAE
ATP biosynthetic process, and Pyrophosphate hydrolysis: M4B5I0_HYAAE, M4B6J7_HYAAE, M4B9W4_HYAAE, M4BBC2_HYAAE, M4BBS6_HYAAE, M4BCL9_HYAAE, M4BEP0_HYAAE, M4BF61_HYAAE, M4BIP6_HYAAE, M4BX88_HYAAE, M4BYJ0_HYAAE, M4BYR4_HYAAE, M4BYR5_HYAAE, M4C2M3_HYAAE, M4C5R1_HYAAE
ATP biosynthetic process: M4B6J7_HYAAE, M4BBC2_HYAAE, M4BBS6_HYAAE, M4BCL9_HYAAE, M4BIP6_HYAAE, M4C2M3_HYAAE
MAP kinase activity, and DNA-binding transcription factor activity, RNA polymerase II-specific: M4B2T0_HYAAE, M4BBD8_HYAAE, M4BDU0_HYAAE, M4BKV8_HYAAE, M4BMV4_HYAAE, M4BP76_HYAAE, M4BS48_HYAAE, M4BSG2_HYAAE, M4BVF1_HYAAE, M4C361_HYAAE
Pyrophosphate hydrolysis, and Proton export across plasma membrane: M4B9W4_HYAAE, M4BEP0_HYAAE, M4BX88_HYAAE, M4BYJ0_HYAAE, M4BYR4_HYAAE, M4BYR5_HYAAE
MAP kinase activity, and Basic-leucine zipper domain: M4B2T0_HYAAE, M4BKV8_HYAAE, M4BP76_HYAAE, M4BS48_HYAAE, M4C361_HYAAE
Insulin receptor recycling: M4BBS0_HYAAE, M4BE37_HYAAE, M4BHM7_HYAAE, M4BJR4_HYAAE, M4BLY1_HYAAE, M4BMZ7_HYAAE, M4BN96_HYAAE, M4BUC0_HYAAE, M4C3T0_HYAAE, M4C544_HYAAE, M4C6T1_HYAAE
Proton-transporting V-type ATPase, V0 domain, and Proton-transporting V-type ATPase, V1 domain: M4BE37_HYAAE, M4BJR4_HYAAE, M4BMZ7_HYAAE, M4BN96_HYAAE, M4C3T0_HYAAE, M4C544_HYAAE
Ion transport by P-type ATPases, and Manganese ion transport: M4B1N9_HYAAE, M4B293_HYAAE, M4B294_HYAAE, M4B298_HYAAE, M4B3E1_HYAAE, M4B445_HYAAE, M4B5K1_HYAAE, M4B5X7_HYAAE, M4B883_HYAAE, M4B923_HYAAE, M4B957_HYAAE, M4BCN0_HYAAE, M4BCN1_HYAAE, M4BCT1_HYAAE, M4BCT2_HYAAE, M4BDL8_HYAAE, M4BDX0_HYAAE, M4BEL3_HYAAE, M4BEY8_HYAAE, M4BIZ3_HYAAE, M4BJ26_HYAAE, M4BJ27_HYAAE, M4BM51_HYAAE, M4BMQ9_HYAAE, M4BMR0_HYAAE, M4BMT5_HYAAE, M4BQ20_HYAAE, M4BQF0_HYAAE, M4BW85_HYAAE, M4BXV1_HYAAE, M4C1R8_HYAAE, M4C267_HYAAE, M4C268_HYAAE, M4C2W2_HYAAE, M4C4N7_HYAAE, M4C589_HYAAE
Copper ion binding, and Phospholipid translocation: M4B1N9_HYAAE, M4B293_HYAAE, M4B298_HYAAE, M4B445_HYAAE, M4B883_HYAAE, M4B923_HYAAE, M4B957_HYAAE, M4BCN0_HYAAE, M4BCT1_HYAAE, M4BCT2_HYAAE, M4BEY8_HYAAE, M4BJ26_HYAAE, M4BJ27_HYAAE, M4BM51_HYAAE, M4BQF0_HYAAE, M4BXV1_HYAAE, M4C4N7_HYAAE, M4C589_HYAAE
Copper ion binding, and NRAMP family: M4B1N9_HYAAE, M4B293_HYAAE, M4B883_HYAAE, M4B923_HYAAE, M4BCN0_HYAAE, M4BCT2_HYAAE, M4BM51_HYAAE, M4BQF0_HYAAE, M4BXV1_HYAAE, M4C4N7_HYAAE, M4C589_HYAAE
Copper ion binding: M4B1N9_HYAAE, M4B293_HYAAE, M4BM51_HYAAE, M4C4N7_HYAAE, M4C589_HYAAE
Cation transport ATPase (P-type), and CDC50/LEM3 family: M4B294_HYAAE, M4B3E1_HYAAE, M4B5K1_HYAAE, M4BDL8_HYAAE, M4BDX0_HYAAE, M4BEL3_HYAAE, M4BIZ3_HYAAE, M4BMQ9_HYAAE, M4BMR0_HYAAE, M4BMT5_HYAAE, M4BQ20_HYAAE, M4BW85_HYAAE, M4C1R8_HYAAE, M4C267_HYAAE, M4C268_HYAAE, M4C2W2_HYAAE
P-type ATPase, haloacid dehalogenase domain, and CDC50/LEM3 family: M4B294_HYAAE, M4B5K1_HYAAE, M4BIZ3_HYAAE, M4BMQ9_HYAAE, M4BMT5_HYAAE, M4BW85_HYAAE
MAP kinase activity, and Dual specificity phosphatase, catalytic domain: M4BBD8_HYAAE, M4BDU0_HYAAE, M4BMV4_HYAAE, M4BSG2_HYAAE, M4BVF1_HYAAE
P-type calcium transporter activity, and Calcium transport: M4B3E1_HYAAE, M4BDL8_HYAAE, M4BQ20_HYAAE, M4C1R8_HYAAE, M4C2W2_HYAAE
Cytochrome b5-like heme/steroid binding domain superfamily, and Cellular pigmentation: M4B787_HYAAE, M4BE02_HYAAE, M4BMS0_HYAAE, M4BYM2_HYAAE, M4BYM3_HYAAE
Mixed, incl. Solute:proton antiporter activity, and Inorganic H+ pyrophosphatase: M4B2F5_HYAAE, M4B4J4_HYAAE, M4B595_HYAAE, M4B596_HYAAE, M4B5B8_HYAAE, M4BI06_HYAAE, M4BIA4_HYAAE, M4BIA5_HYAAE, M4BJC7_HYAAE, M4BR74_HYAAE, M4BVN3_HYAAE, M4BX10_HYAAE, M4BX76_HYAAE, M4BYN9_HYAAE, M4BYV2_HYAAE, M4C1D6_HYAAE, M4C5R5_HYAAE, M4C6X5_HYAAE
Solute:proton antiporter activity, and Sodium/calcium exchanger protein: M4B2F5_HYAAE, M4B4J4_HYAAE, M4B595_HYAAE, M4B596_HYAAE, M4B5B8_HYAAE, M4BIA4_HYAAE, M4BIA5_HYAAE, M4BJC7_HYAAE, M4BR74_HYAAE, M4BVN3_HYAAE, M4BX76_HYAAE, M4BYV2_HYAAE, M4C5R5_HYAAE
Sodium/Proton exchangers, and Sodium/calcium exchanger protein: M4B2F5_HYAAE, M4B5B8_HYAAE, M4BIA4_HYAAE, M4BIA5_HYAAE, M4BJC7_HYAAE, M4BR74_HYAAE, M4BYV2_HYAAE, M4C5R5_HYAAE
K(+) efflux antiporter 4/5/6-like, and Mechanosensitive ion channel MscS, archaea/bacteria type: M4B4J4_HYAAE, M4B595_HYAAE, M4B596_HYAAE, M4BVN3_HYAAE, M4BX76_HYAAE
Protein N-linked glycosylation, and Post-translational protein targeting to membrane, translocation: M4B1K3_HYAAE, M4B1T3_HYAAE, M4B1W3_HYAAE, M4B3B6_HYAAE, M4B4P9_HYAAE, M4B4Q0_HYAAE, M4B5N7_HYAAE, M4B6B5_HYAAE, M4B7I2_HYAAE, M4B8N0_HYAAE, M4B8W5_HYAAE, M4B8W6_HYAAE, M4B8Y0_HYAAE, M4B967_HYAAE, M4BA05_HYAAE, M4BAI1_HYAAE, M4BAX9_HYAAE, M4BE27_HYAAE, M4BH76_HYAAE, M4BPF4_HYAAE, M4BSK5_HYAAE, M4BUK7_HYAAE, M4BUL3_HYAAE, M4BUQ8_HYAAE, M4BWB8_HYAAE, M4BWY8_HYAAE, M4BXI3_HYAAE, M4BXI4_HYAAE, M4BYJ6_HYAAE, M4C2F0_HYAAE, M4C2F1_HYAAE, M4C568_HYAAE, M4C591_HYAAE, M4C6N1_HYAAE
Oligosaccharyltransferase complex, and Post-translational protein targeting to membrane, translocation: M4B1K3_HYAAE, M4B1T3_HYAAE, M4B1W3_HYAAE, M4B5N7_HYAAE, M4B8N0_HYAAE, M4B8W5_HYAAE, M4B8W6_HYAAE, M4B967_HYAAE, M4BA05_HYAAE, M4BAI1_HYAAE, M4BAX9_HYAAE, M4BH76_HYAAE, M4BSK5_HYAAE, M4BUK7_HYAAE, M4BWB8_HYAAE, M4BXI3_HYAAE, M4BXI4_HYAAE, M4C2F0_HYAAE, M4C2F1_HYAAE, M4C568_HYAAE, M4C6N1_HYAAE
Oligosaccharyltransferase complex: M4B1K3_HYAAE, M4B1W3_HYAAE, M4B8W5_HYAAE, M4B8W6_HYAAE, M4BA05_HYAAE, M4BAX9_HYAAE, M4BSK5_HYAAE, M4BUK7_HYAAE, M4C2F1_HYAAE, M4C6N1_HYAAE
Oligosaccharyltransferase complex: M4B1W3_HYAAE, M4B8W6_HYAAE, M4BAX9_HYAAE, M4BSK5_HYAAE, M4BUK7_HYAAE
Post-translational protein targeting to membrane, translocation, and Spliceosome conformational change to release U4 (or U4atac) and U1 (or U11): M4B5N7_HYAAE, M4B967_HYAAE, M4BH76_HYAAE, M4BWB8_HYAAE, M4BXI3_HYAAE, M4C568_HYAAE
Oligosaccharide-lipid intermediate biosynthetic process, and Dolichol kinase activity: M4B3B6_HYAAE, M4B4P9_HYAAE, M4B4Q0_HYAAE, M4B6B5_HYAAE, M4B7I2_HYAAE, M4B8Y0_HYAAE, M4BE27_HYAAE, M4BPF4_HYAAE, M4BUL3_HYAAE, M4BUQ8_HYAAE, M4BWY8_HYAAE, M4BYJ6_HYAAE, M4C591_HYAAE
Synthesis of Dolichyl-phosphate, and Dolichol-linked oligosaccharide biosynthetic process: M4B4P9_HYAAE, M4B4Q0_HYAAE, M4B8Y0_HYAAE, M4BUL3_HYAAE, M4BUQ8_HYAAE, M4BWY8_HYAAE, M4BYJ6_HYAAE
Mannosylation, and Glycosyl transferase, ALG6/ALG8: M4B3B6_HYAAE, M4B6B5_HYAAE, M4B7I2_HYAAE, M4BE27_HYAAE, M4BPF4_HYAAE, M4C591_HYAAE
